MapMan bin: Vesicle trafficking > multi-pathway trafficking regulation > target membrane fusion > regulation > regulatory protein (alpha-SNAP/SEC17)
Species: Cucumis sativus
Database: MapMan bin assignment (MapMan store resource 536)
Identifier: 22.5.3.2.5
Parent bin: Vesicle trafficking > multi-pathway trafficking regulation > target membrane fusion > regulation

Genes assigned to this bin (1):
- csav3_6g002110
